Organism: Fulvimarina endophytica. Proteins placed by automatic annotation (unreviewed entries).

Member: magnesium chelatase (EC 6.6.1.1). Genes: bchI (DYI37_03620, A0A371X6V6)
  protoporphyrin IX + Mg(2+) + ATP + H2O = Mg-protoporphyrin IX + ADP + phosphate + 3 H(+) [RHEA:13961]
Other members. Genes: bchY (DYI37_03565, A0A371X6U8), bchZ (DYI37_03560, A0A371X6V5)

Pathway: bacteriochlorophyll biosynthesis (porphyrin-containing compound metabolism) in Fulvimarina endophytica.
